L-phenylalanine degradation III

Organism: Zea mays M37W
Source: MaizeGDB_E2P2_M37W E2P2 pathway table (computationally predicted pathway/genome database)

Reaction steps:
1. L-phenylalanine + pyruvate <=> 3-phenyl-2-oxopropanoate + L-alanine (EC 2.6.1.58; 2.6.1.58-RXN)
   no enzyme is linked to this step in the database
2. L-phenylalanine + 2-oxoglutarate <=> 3-phenyl-2-oxopropanoate + L-glutamate (EC 2.6.1.1, 2.6.1.57, 2.6.1.27; RXN-10814)
   enzyme: aspartate transaminase, encoded by Zm00032ab150330, Zm00032ab156560, Zm00032ab247110, Zm00032ab266870, Zm00032ab364560, Zm00032ab452290
3. 3-phenyl-2-oxopropanoate + H+ => phenylacetaldehyde + CO2 (EC 4.1.1.43; PHENYLPYRUVATE-DECARBOXYLASE-RXN)
   no enzyme is linked to this step in the database
   follows step 1
4. H+ + phenylacetaldehyde + NADH <=> 2-phenylethanol + NAD+ (EC 1.1.1.1; RXN-7700)
   enzyme: alcohol dehydrogenase, encoded by Zm00032ab007310, Zm00032ab007320, Zm00032ab027290, Zm00032ab027300, Zm00032ab058690, Zm00032ab173500, Zm00032ab191770, Zm00032ab267740

Genes (14): Zm00032ab150330, Zm00032ab156560, Zm00032ab247110, Zm00032ab266870, Zm00032ab364560, Zm00032ab452290, Zm00032ab007310, Zm00032ab007320, Zm00032ab027290, Zm00032ab027300, Zm00032ab058690, Zm00032ab173500, Zm00032ab191770, Zm00032ab267740

Identifier: PWY-5079
Synonyms: Ehrlich pathway
Pathway class: L-phenylalanine Degradation
Evidence in the reference record: computational

Summary (from the reference record of this pathway):
Summary from MetaCyc: While Saccharomyces cerevisiae can utilize only a limited range of carbon sources [PMID 1478472] it can obtain its nitrogen from many different sources, including most amino acids. The most common mechanism for retrieving the nitrogen from amino acids is transamination, using 2-oxoglutarate or other 2-oxo acids as amino acceptors. This process leaves the carbon skeleton of the amino acid intact, in the form of a 2-oxo acid. In a few cases the resulting 2-oxo acid can be directly fed into central metabolism (such as the case of L-alanine and its derived 2-keto acid, pyruvate). In most cases, though, the 2-oxo acids resulting from transamination are not intermediates of central metabolism, and are excreted from the cells after some transformation. An important and common pathway for catabolism of amino acids by yeast is the Ehrlich pathway. In this pathway, following transamination of an amino acid into the corresponding 2-oxo acid, the 2-oxo acid is decarboxylated to an aldehyde. Depending on the redox status of the cells [PMID 12902239], the aldehydes can then be either reduced (by alcohol dehydrogenases) to alcohols, which are called collectively "fusel alcohols", or oxidized by aldehyde dehydrogenases to organic acids (“fusel acids”) [PMID 15933030]. Aromatic amino acids, such as L-phenylalanine, can be used as a nitrogen source, but not as a carbon source. Following the transamination of L-phenylalanine to 2-oxo-3-phenylpropanoate, the 2-oxo acid is converted to phenylacetaldehyde and eventually 2-phenylethanol, which is excreted from the cell [PMID 12902239]. The first step is performed by either of two aromatic amino acid transaminases. aromatic amino acid aminotransferase II is the main catabolic enzyme, and accepts 2-oxo-3-phenylpropanoate, pyruvate or 4-hydroxyphenylpyruvate, but not 2-oxoglutarate, as the amino acceptor [PMID 6763508, 9491082]. However, a reaction utilizing 2-oxoglutarate as the amino acceptor has also been demonstrated, and is likely catalyzed by aromatic amino acid aminotransferase I [PMID 6763508, 9491082, 9491083]. Once transaminated, the 2-oxo acid is decarboxylated by either of four decarboxylases, although recent results suggest that the main decarboxylase performing this reaction in vivo is the CPLX-7007 encoded by the gene G-9197, whose expression increased 30-fold when L-phenylalanine replaced ammonia as the culture's nitrogen source [PMID 15933030]. The last step of this pathway can be performed by any of the yeast alcohol dehydrogenases [PMID 12499363].
